Viral life cycle - HIV-1 - Schaalia odontolytica
KEGG pathway soo03250
Organism: Schaalia odontolytica (Prokaryotes > Bacteria > Actinomycetota > Schaalia)
The steps and any description are KEGG's general ones. This genome's genes are matched to them by orthology.
Class: Genetic Information Processing > Information processing in viruses

## Genes
FBF35_00485: peptidylprolyl isomerase [K03767; EC 5.2.1.8]
